EMBL GEMs Ehrlichia canis str Jake: 4 hydroxyphenylacetate catabolism
Organism: Ehrlichia canis str Jake
6 reactions and 1 gene.
The model file names no subsystems; reactions are grouped by the subsystem or pathway that their identifiers have in BiGG, VMH, KEGG or MetaCyc, so a group may be only a fragment of its pathway.

1. 2hh24dd hydratase
   H2O + 2-Hydroxyhepta-2-4-dienedioate => 4-Hydroxy-2-ketopimelate  (cytosol)

2. 4h2kpi Lyase, EC 4.1.2.52
   4-Hydroxy-2-ketopimelate => Pyruvate + Succinic semialdehyde  (cytosol)

3. 4 hydroxyphenylacetate 3 monooxygenase FADH2, EC 1.14.14.9
   Flavin adenine dinucleotide reduced + O2 + 4-Hydroxyphenylacetate => Flavin adenine dinucleotide oxidized + H2O + 3-4-Dihydroxyphenylacetate  (cytosol)

4. 3 4 dihydroxyphenylacetate 2 3 dioxygenase, EC 1.13.11.15
   O2 + 3-4-Dihydroxyphenylacetate => H+ + 2-Hydroxy-5-carboxymethylmuconate-Semialdehyde  (cytosol)
   Genes: WP_011304188.1

5. 4 carboxy 2 hydroxymuconate 6 semialdehyde dehydrogenase, EC 1.2.1.60
   H2O + Nicotinamide adenine dinucleotide + 2-Hydroxy-5-carboxymethylmuconate-Semialdehyde => 2 H+ + Nicotinamide adenine dinucleotide - reduced + 5-Carboxymethyl-2-hydroxymuconate  (cytosol)

6. 5 carboxymethyl 2 hydroxymuconate delta isomerase, EC 5.3.3.10
   5-Carboxymethyl-2-hydroxymuconate => 5-Carboxy-2-oxohept-3-enedioate  (cytosol)